Organism: Arabidopsis thaliana

Ligands in cell-cell communication lists:
1. BGL2: listed by PlantPhoneDB; from STRING
2. PNP-A: listed by PlantPhoneDB; from STRING

Receptor: CRK7
Protein name: Cysteine-rich receptor-like protein kinase 7